A KEGG organism pathway
Organism: Francisella opportunistica (Prokaryotes > Bacteria > other Gammaproteobacteria > Francisella)
The steps and any description are KEGG's general ones. This genome's genes are matched to them by orthology.

[Reactions]
* Succinate + Quinone => Fumarate + Hydroquinone. Quinone + Succinate <=> Hydroquinone + Fumarate (R02164, EC 1.3.5.1). Catalysed by succinate dehydrogenase flavoprotein subunit: sdhA (CGC45_08105); succinate dehydrogenase iron-sulfur subunit: sdhB (CGC45_08100); succinate dehydrogenase cytochrome b subunit: sdhC (CGC45_08115); succinate dehydrogenase membrane anchor subunit: sdhD (CGC45_08110).
* Ubiquinone + NADH + H+ => Ubiquinol + NAD+. Ubiquinone + NADH + H+ + 4 H+ <=> Ubiquinol + NAD+ + 4 H+ (R11945, EC 7.1.1.2). Catalysed by NADH-quinone oxidoreductase subunit A: CGC45_08330; NADH-quinone oxidoreductase subunit B: CGC45_08325; NADH-quinone oxidoreductase subunit C: CGC45_08320; NADH-quinone oxidoreductase subunit D: CGC45_08315; NADH-quinone oxidoreductase subunit E: CGC45_08310; NADH-quinone oxidoreductase subunit F: CGC45_08305; NADH-quinone oxidoreductase subunit G: CGC45_08300; NADH-quinone oxidoreductase subunit H: CGC45_08295; NADH-quinone oxidoreductase subunit I: CGC45_08290; NADH-quinone oxidoreductase subunit J: CGC45_08285; NADH-quinone oxidoreductase subunit K: CGC45_08280; NADH-quinone oxidoreductase subunit L: CGC45_08275; NADH-quinone oxidoreductase subunit M: CGC45_08270; NADH-quinone oxidoreductase subunit N: CGC45_08265.

[Other genes on the map]
* CGC45_03955: NADH dehydrogenase family protein [K03885; EC 1.6.5.9]
* CGC45_00895: protoheme IX farnesyltransferase [K02257; EC 2.5.1.141]
* cyoD (CGC45_00890): cytochrome o ubiquinol oxidase subunit IV [K02300]
* cyoC (CGC45_00885): cytochrome o ubiquinol oxidase subunit III [K02299]
* cyoB (CGC45_00880): cytochrome o ubiquinol oxidase subunit I [K02298; EC 7.1.1.3]
* cyoA (CGC45_00875): ubiquinol oxidase subunit II [K02297; EC 7.1.1.3]
* CGC45_00830: cytochrome BD oxidase subunit I [K00425; EC 7.1.1.7]
* CGC45_08005: cytochrome ubiquinol oxidase subunit I [K00425; EC 7.1.1.7]
* cydB (CGC45_00825): cytochrome d ubiquinol oxidase subunit II [K00426; EC 7.1.1.7]
* CGC45_08010: cytochrome C oxidase subunit II [K00426; EC 7.1.1.7]
* CGC45_08170: F0F1 ATP synthase subunit alpha [K02111; EC 7.1.2.2, 7.2.2.1]
* atpD (CGC45_08160): F0F1 ATP synthase subunit beta [K02112; EC 7.1.2.2, 7.2.2.1]
* atpG (CGC45_08165): ATP synthase F1 subunit gamma [K02115]
* CGC45_08175: F0F1 ATP synthase subunit delta [K02113]
* atpC (CGC45_08155): ATP synthase F1 subunit epsilon [K02114]
* CGC45_08190: F0F1 ATP synthase subunit A [K02108]
* CGC45_08180: F0F1 ATP synthase subunit B [K02109]
* CGC45_08185: ATP F0F1 synthase subunit C [K02110]
* CGC45_03975: inorganic pyrophosphatase [K01507; EC 3.6.1.1]
* ppk2 (CGC45_01570): polyphosphate kinase 2 [K22468; EC 2.7.4.34]

This pathway is Oxidative phosphorylation - Francisella opportunistica.
KEGG pathway foo00190
Class: Metabolism > Energy metabolism

[Modules complete in this genome]
* NADH:quinone oxidoreductase, prokaryotes (M00144)
* Succinate dehydrogenase, prokaryotes (M00149)
* Cytochrome o ubiquinol oxidase (M00417)
* F-type ATPase, prokaryotes and chloroplasts (M00157)
